Tetrahydrofolate biosynthesis in Vreelandella subglaciescola

Class: Cofactor biosynthesis. Proteins placed by automatic annotation (unreviewed entries).

Sub-pathway: 2-amino-4-hydroxy-6-hydroxymethyl-7,8-dihydropteridine diphosphate from 7,8-dihydroneopterin triphosphate
Step 3 of 4: dihydroneopterin aldolase (EC 4.1.2.25); 7,8-dihydroneopterin epimerase (EC 5.1.99.8). Genes: SAMN05878437_1185 (A0A1M7FZD3)
  7,8-dihydroneopterin = 6-hydroxymethyl-7,8-dihydropterin + glycolaldehyde [RHEA:10540]
  7,8-dihydroneopterin = 7,8-dihydromonapterin [RHEA:45328]

Sub-pathway: 7,8-dihydrofolate from 2-amino-4-hydroxy-6-hydroxymethyl-7,8-dihydropteridine diphosphate and 4-aminobenzoate
Step 1 of 2: dihydropteroate synthase (EC 2.5.1.15). Genes: SAMN05878437_1500 (A0A1M7GFP8)
  (7,8-dihydropterin-6-yl)methyl diphosphate + 4-aminobenzoate = 7,8-dihydropteroate + diphosphate [RHEA:19949]
Step 2 of 2: tetrahydrofolate synthase (EC 6.3.2.17); dihydrofolate synthase (EC 6.3.2.12). Genes: SAMN05878437_0097 (A0A1M7EBB2)
  (6S)-5,6,7,8-tetrahydrofolyl-(gamma-L-Glu)(n) + L-glutamate + ATP = (6S)-5,6,7,8-tetrahydrofolyl-(gamma-L-Glu)(n+1) + ADP + phosphate + H(+) [RHEA:10580]
  7,8-dihydropteroate + L-glutamate + ATP = 7,8-dihydrofolate + ADP + phosphate + H(+) [RHEA:23584]
  10-formyltetrahydrofolyl-(gamma-L-Glu)(n) + L-glutamate + ATP = 10-formyltetrahydrofolyl-(gamma-L-Glu)(n+1) + ADP + phosphate + H(+) [RHEA:51904]
  (6R)-5,10-methylenetetrahydrofolyl-(gamma-L-Glu)(n) + L-glutamate + ATP = (6R)-5,10-methylenetetrahydrofolyl-(gamma-L-Glu)(n+1) + ADP + phosphate + H(+) [RHEA:51912]

Sub-pathway: 5,6,7,8-tetrahydrofolate from 7,8-dihydrofolate
Step 1 of 1: dihydrofolate reductase (EC 1.5.1.3). Genes: SAMN05878437_0957 (A0A1M7FLH6)
  (6S)-5,6,7,8-tetrahydrofolate + NADP(+) = 7,8-dihydrofolate + NADPH + H(+) [RHEA:15009]

Not placed at a step:
Other members. Genes: SAMN05878437_1186 (A0A1M7G024), SAMN05878437_1481 (A0A1M7GEJ2)
